One subsystem of EMBL GEMs Jeotgalicoccus marinus DSM 19772, a genome-scale metabolic model of Jeotgalicoccus marinus DSM 19772: 3 reactions and 2 genes.
The model file names no subsystems; reactions are grouped by the subsystem or pathway that their identifiers have in BiGG, VMH, KEGG or MetaCyc, so a group may be only a fragment of its pathway.

- L-Alanine + H2O + Nicotinamide adenine dinucleotide → H+ + Nicotinamide adenine dinucleotide - reduced + Ammonium + Pyruvate in the cytosol. L-alanine dehydrogenase (EC 1.4.1.1), encoded by WP_026866849.1.
- Glyceraldehyde 3-phosphate + L-Glutamine + Alpha-D-Ribose 5-phosphate → L-Glutamate + H+ + 3 H2O + Phosphate + Pyridoxal 5'-phosphate in the cytosol. Pyridoxal-5-phosphate synthase, no gene assigned.
- N2-Acetyl-L-ornithine + L-Glutamate ⇌ N-Acetyl-L-glutamate + Ornithine in the cytosol. Ornithine transacetylase (EC 2.3.1.35), encoded by WP_026866065.1.

Subsystem: Amino Acid Metabolism